Nip7
Organism: Rattus norvegicus (translated from human by orthology)
Evidence: text mining, prediction, high-throughput screens or automatic expansion of pathway diagrams; not curated as such by hand
Identifier: Q9WV50
Protein name: 60S ribosome subunit biogenesis protein NIP7 homolog

Text-mined or predicted regulation:
- Transcription factors without a cited paper, each regulates transcription of Nip7: A0A8I5ZMQ8, Foxp1, Hnf4a [PAZAR, DoRothEA confidence D]; E2f2 [RegNetwork, TRED, DoRothEA confidence D]; Ets1 [JASPAR, PAZAR, DoRothEA confidence C]; Sp2, Taf1 [ENCODE-proximal]